Pathway: Streptomycin biosynthesis - Azospira oryzae
KEGG pathway dsu00521
Organism: Azospira oryzae (Prokaryotes > Bacteria > Betaproteobacteria > Azospira)
Projected from a reference pathway through KEGG orthologs, so not all of it need apply to this organism.
Class: Metabolism > Biosynthesis of other secondary metabolites

Streptomycin is an aminocyclitol-aminoglycoside antibiotic produced by Streptomyces griseus. Streptomycin consists of aminocyclitol (streptidine), 6-deoxyhexose (streptose), and N-methyl-L-glucosamine moieties, which are formed by independent biosynthetic pathways. All of the moieties are derived from D-glucose. The streptidine moiety is synthesized via myo-inositol, which is then oxidized at C-1 and transaminated to give scyllo-inosamine. After phosphorylation, the compound is transamidinated by arginine. The same procedure is repeated at the C-3 position. The streptose moiety is made from D-glucose via a dTDP-glucose pathway. The exact biosynthetic route for the N-methyl-L-glucosamine moiety is unknown, though the biosynthetic gene cluster have been proposed.

## dTDP-L-Rha biosynthesis, Glc-1P => dTDP-L-Rha (module M00793, complete in this genome)
1) D-Glucose 1-phosphate => dTDP-glucose. dTTP + D-Glucose 1-phosphate <=> Diphosphate + dTDP-glucose (R02328, EC 2.7.7.24). Catalysed by glucose-1-phosphate thymidylyltransferase: Dsui_1950.
2) dTDP-glucose => dTDP-4-oxo-6-deoxy-D-glucose. dTDP-glucose <=> dTDP-4-oxo-6-deoxy-D-glucose + H2O (R06513, EC 4.2.1.46). Catalysed by dTDP-glucose 4,6-dehydratase: Dsui_1948.
3) dTDP-4-oxo-6-deoxy-D-glucose <=> dTDP-4-dehydro-beta-L-rhamnose (R06514, EC 5.1.3.13). Catalysed by dTDP-4-dehydrorhamnose 3,5-epimerase: Dsui_0071, Dsui_1951.
4) dTDP-4-dehydro-beta-L-rhamnose => dTDP-L-rhamnose. dTDP-L-rhamnose + NADP+ <=> dTDP-4-dehydro-beta-L-rhamnose + NADPH + H+ (R02777, EC 1.1.1.133). Catalysed by dTDP-4-dehydrorhamnose reductase: Dsui_1949.

## Further reactions
  D-Glucose 1-phosphate <=> D-Glucose 6-phosphate (R08639, EC 5.4.2.2). Catalysed by phosphomannomutase / phosphoglucomutase: Dsui_3344.
  1D-myo-Inositol 3-phosphate => myo-Inositol. 1D-myo-Inositol 3-phosphate + H2O <=> myo-Inositol + Orthophosphate (R01187, EC 3.1.3.25). Catalysed by myo-inositol-1(or 4)-monophosphatase: Dsui_2366, Dsui_1566.

## Modules complete in this genome
  dTDP-L-Rha biosynthesis, Glc-1P => dTDP-L-Rha (M00793)
